Path2Models BMID000000140511: Pyrimidine metabolism
Organism: Taeniopygia guttata
82 reactions and 93 genes.
The model assigns no subsystems; reactions are grouped by the KEGG pathway of their KEGG reaction, so a group may be only a fragment of its pathway. Arrows are two-way because the pipeline did not curate directions.

- orotate + 5-phosphoribosyl diphosphate ⇌ diphosphate(3-) + orotidine 5'-phosphate(3-) in the intracellular. Orotidine-5'-phosphate:diphosphate phospho-alpha-D-ribosyl-transferase (EC 2.4.2.10), encoded by UMPS.
- H(+) + orotidine 5'-phosphate(3-) ⇌ CO(2) + UMP(2-) in the intracellular. orotidine-5'-phosphate carboxy-lyase (UMP-forming) (EC 4.1.1.23), encoded by UMPS.
- 2 H(+) + H2O + N-carbamoyl-beta-alaninate ⇌ CO(2) + beta-alanine zwitterion + NH4(+) in the intracellular. N-Carbamoyl-beta-alanine amidohydrolase (EC 3.5.1.6), encoded by UPB1.
- 2 H(+) + 3-ureido-isobutyrate + H2O ⇌ CO(2) + NH4(+) + 3-aminoisobutyric acid in the intracellular. 3-Ureidoisobutyrate amidohydrolase (EC 3.5.1.6), encoded by UPB1.
- 2 H(+) + CTP(3-) + ADP + phosphate ⇌ UTP (3-) + NH4(+) + ATP in the intracellular. UTP:ammonia ligase (ADP-forming) (EC 6.3.4.2), encoded by CTPS2 or CTPS1.
- H(+) + H2O + cytidine ⇌ NH4(+) + uridine in the intracellular. Cytidine aminohydrolase (EC 3.5.4.5), encoded by CDA.
- H(+) + H2O + dCMP(2-) ⇌ NH4(+) + dUMP in the intracellular. dCMP aminohydrolase (EC 3.5.4.12, 3.5.4.14), encoded by DCTD.
- H2O + dUTP(3-) ⇌ H(+) + diphosphate(3-) + dUMP in the intracellular. dUTP nucleotidohydrolase (EC 3.6.1.19, 3.6.1.23), encoded by DUT or ITPA.
- dUDP + ADP ⇌ dUMP + ATP in the intracellular. ATP:dUMP phosphotransferase (EC 2.7.4.14, 2.7.4.22, 2.7.4.25, 2.7.4.4, 2.7.4.9, 2.7.4.-), encoded by DTYMK.
- H(+) + dUMP + ADP ⇌ ATP + 2'-deoxyuridine in the intracellular. ATP:deoxyuridine 5'-phosphotransferase (EC 2.7.1.21, 2.7.1.76), encoded by TK1.
- H(+) + H2O + 2'-deoxycytidine ⇌ NH4(+) + 2'-deoxyuridine in the intracellular. Deoxycytidine aminohydrolase (EC 3.5.4.14, 3.5.4.5), encoded by CDA.
- 2'-deoxyuridine + phosphate ⇌ uracil + 2-deoxy-alpha-D-ribose 1-phosphate(2-) in the intracellular. deoxyuridine:orthophosphate 2-deoxy-D-ribosyltransferase (EC 2.4.2.1, 2.4.2.2, 2.4.2.23, 2.4.2.4), encoded by LOC100217951.
- uracil + 5-phosphoribosyl diphosphate ⇌ diphosphate(3-) + UMP(2-) in the intracellular. UMP:diphosphate phospho-alpha-D-ribosyltransferase (EC 2.4.2.9), encoded by UPRT.
- diphosphate(3-) + A 3'-phosphopolynucleotide ⇌ UTP (3-) + A 3'-phosphopolynucleotide in the intracellular. UTP:RNA uridylyltransferase (EC 2.7.7.48, 2.7.7.52, 2.7.7.6), encoded by POLR2E or LOC100189957 or POLR2H or POLR2K or POLR2D or POLR2C or POLR2J or POLR2I or POLR1F or POLR3F or POLR2F or POLR2B or POLR1C or POLR2E or POLR1A or POLR1E or POLR1B or POLR3A or POLR2L or POLR2G or POLR3GL or POLR3E or POLR3H or POLR3B or POLR3C or POLR3A or POLR2K.
- UDP + A 3'-phosphopolynucleotide ⇌ A 3'-phosphopolynucleotide + phosphate in the intracellular. polyribonucleotide:phosphate uridylyltransferase (EC 2.7.7.8), encoded by PNPT1.
- A 3'-phosphopolynucleotide + CTP(3-) ⇌ diphosphate(3-) + A 3'-phosphopolynucleotide in the intracellular. CTP:RNA cytidylyltransferase (DNA-directed) (EC 2.7.7.48, 2.7.7.6), encoded by POLR2E or LOC100189957 or POLR2H or POLR2K or POLR2D or POLR2C or POLR2J or POLR2I or POLR1F or POLR3F or POLR2F or POLR2B or POLR1C or POLR2E or POLR1A or POLR1E or POLR1B or POLR3A or POLR2L or POLR2G or POLR3GL or POLR3E or POLR3H or POLR3B or POLR3C or POLR3A or POLR2K.
- CDP + A 3'-phosphopolynucleotide ⇌ A 3'-phosphopolynucleotide + phosphate in the intracellular. polyribonucleotide:phosphate cytidylyltransferase (EC 2.7.7.8), encoded by PNPT1.
- diphosphate(3-) + DNA ⇌ dCTP(3-) + DNA in the intracellular. Deoxycytidine triphosphate:DNA deoxynucleotidyltransferase (DNA-directed) (EC 2.7.7.7), encoded by POLE2 or POLD2 or POLD3 or POLE4 or POLE or POLA1 or POLE3 or PRIM2 or PRIM1 or REV3L or POLG or POLG2.
- 2 H(+) + dCDP + UMP(2-) ⇌ uridine + dCTP(3-) in the intracellular. dCTP:uridine 5'-phosphotransferase (EC 2.7.1.48), encoded by UCK2 or UCKL1 or LOC100218564 or UCK1.
- 2 H(+) + CMP + dCDP ⇌ cytidine + dCTP(3-) in the intracellular. dCTP:cytidine 5'-phosphotransferase (EC 2.7.1.48), encoded by UCK2 or UCKL1 or LOC100218564 or UCK1.
- H(+) + CMP + ADP ⇌ ATP + cytidine in the intracellular. ATP:cytidine 5'-phosphotransferase (EC 2.7.1.-, 2.7.1.48, 2.7.1.76), encoded by UCK2 or UCKL1 or LOC100218564 or UCK1.
- 2 H(+) + UDP + CMP ⇌ UTP (3-) + cytidine in the intracellular. UTP:cytidine 5'-phosphotransferase (EC 2.7.1.48), encoded by UCK2 or UCKL1 or LOC100218564 or UCK1.
- H(+) + cytidine + GTP ⇌ H(+) + GDP(2-) + CMP in the intracellular. GTP:cytidine 5'-phosphotransferase (EC 2.7.1.-, 2.7.1.48), encoded by UCK2 or UCKL1 or LOC100218564 or UCK1.
- H(+) + uridine + GTP ⇌ H(+) + GDP(2-) + UMP(2-) in the intracellular. GTP:uridine 5'-phosphotransferase (EC 2.7.1.48), encoded by UCK2 or UCKL1 or LOC100218564 or UCK1.
- UDP + ADP ⇌ ATP + UMP(2-) in the intracellular. ATP:UMP phosphotransferase (EC 2.7.4.14, 2.7.4.22, 2.7.4.25, 2.7.4.4), encoded by CMPK2 or CMPK1.
- UDP + H2O ⇌ H(+) + UMP(2-) + phosphate in the intracellular. UDP phosphohydrolase (EC 3.1.3.31, 3.6.1.15, 3.6.1.22, 3.6.1.42, 3.6.1.5, 3.6.1.6, 3.6.1.9, 3.6.4.9), encoded by CANT1 or ENTPD5 or ENTPD6 or ENTPD1 or ENTPD3 or LOC100229162.
- H(+) + ADP + UMP(2-) ⇌ uridine + ATP in the intracellular. ATP:uridine 5'-phosphotransferase (EC 2.7.1.48), encoded by UCK2 or UCKL1 or LOC100218564 or UCK1.
- 2 H(+) + UDP + UMP(2-) ⇌ UTP (3-) + uridine in the intracellular. UTP:uridine 5'-phosphotransferase (EC 2.7.1.48), encoded by UCK2 or UCKL1 or LOC100218564 or UCK1.
- 2 H(+) + UMP(2-) + IDP ⇌ uridine + ITP(3-) in the intracellular. ITP:uridine 5'-phosphotransferase (EC 2.7.1.48), encoded by UCK2 or UCKL1 or LOC100218564 or UCK1.
- 2 H(+) + CMP + IDP ⇌ cytidine + ITP(3-) in the intracellular. ITP:cytidine 5'-phosphotransferase (EC 2.7.1.48), encoded by UCK2 or UCKL1 or LOC100218564 or UCK1.
- H(+) + CMP + dADP ⇌ dATP + cytidine in the intracellular. dATP:cytidine 5'-phosphotransferase (EC 2.7.1.48), encoded by UCK2 or UCKL1 or LOC100218564 or UCK1.
- 2 H(+) + CMP + dGDP ⇌ cytidine + dGTP(3-) in the intracellular. dGTP:cytidine 5'-phosphotransferase (EC 2.7.1.48), encoded by UCK2 or UCKL1 or LOC100218564 or UCK1.
- 2 H(+) + dTDP + CMP ⇌ cytidine + dTTP(3-) in the intracellular. dTTP:cytidine 5'-phosphotransferase (EC 2.7.1.48), encoded by UCK2 or UCKL1 or LOC100218564 or UCK1.
- 2 H(+) + CMP + dUDP ⇌ cytidine + dUTP(3-) in the intracellular. dUTP:cytidine 5'-phosphotransferase (EC 2.7.1.48), encoded by UCK2 or UCKL1 or LOC100218564 or UCK1.
- H2O + CMP ⇌ cytidine + phosphate in the intracellular. Cytidine-5'-monophosphate phosphohydrolase (EC 3.1.3.1, 3.1.3.2, 3.1.3.5), encoded by NT5C1A or NT5C1B or NT5M or NT5C2 or NT5C3A or NT5C3B or NT5E.
- 2 H(+) + dUDP + UMP(2-) ⇌ uridine + dUTP(3-) in the intracellular. dUTP:uridine 5'-phosphotransferase (EC 2.7.1.48), encoded by UCK2 or UCKL1 or LOC100218564 or UCK1.
- H(+) + ATP + dUDP ⇌ dUTP(3-) + ADP in the intracellular. ATP:dUDP phosphotransferase (EC 2.7.4.6), encoded by NME2 or NME6 or NME5 or NME3 or NME1 or NME7.
- H(+) + dADP + UMP(2-) ⇌ dATP + uridine in the intracellular. dATP:uridine 5'-phosphotransferase (EC 2.7.1.48), encoded by UCK2 or UCKL1 or LOC100218564 or UCK1.
- 2 H(+) + dGDP + UMP(2-) ⇌ uridine + dGTP(3-) in the intracellular. dGTP:uridine 5'-phosphotransferase (EC 2.7.1.48), encoded by UCK2 or UCKL1 or LOC100218564 or UCK1.
- 2 H(+) + dTDP + UMP(2-) ⇌ uridine + dTTP(3-) in the intracellular. dTTP:uridine 5'-phosphotransferase (EC 2.7.1.48), encoded by UCK2 or UCKL1 or LOC100218564 or UCK1.
- diphosphate(3-) + DNA ⇌ dTTP(3-) + DNA in the intracellular. deoxythymidine triphosphate:DNA deoxynucleotidyltransferase (DNA-directed) (EC 2.7.7.7), encoded by POLE2 or POLD2 or POLD3 or POLE4 or POLE or POLA1 or POLE3 or PRIM2 or PRIM1 or REV3L or POLG or POLG2.
- H(+) + dTDP + ATP ⇌ dTTP(3-) + ADP in the intracellular. ATP:dTDP phosphotransferase (EC 2.7.4.6), encoded by NME2 or NME6 or NME5 or NME3 or NME1 or NME7.
- H2O + dTTP(3-) ⇌ H(+) + dTDP + phosphate in the intracellular. dTTP nucleotidohydrolase (EC 3.6.1.15, 3.6.1.39, 3.6.1.5), encoded by ENTPD1 or ENTPD3 or LOC100229162.
- dTDP + ADP ⇌ dTMP + ATP in the intracellular. ATP:dTMP phosphotransferase (EC 2.7.4.12, 2.7.4.9), encoded by DTYMK.
- (6R)-5,10-methylenetetrahydrofolate + dUMP ⇌ dTMP + dihydrofolate(2-) in the intracellular. 5,10-Methylenetetrahydrofolate:dUMP C-methyltransferase (EC 2.1.1.45), encoded by TYMS.
- dTDP + H2O ⇌ H(+) + dTMP + phosphate in the intracellular. dTDP phosphohydrolase (EC 3.1.3.2, 3.6.1.15, 3.6.1.5), encoded by ENTPD1 or ENTPD3 or LOC100229162.
- H2O + dTMP ⇌ thymidine + phosphate in the intracellular. Thymidylate 5'-phosphohydrolase (EC 3.1.3.35, 3.1.3.5), encoded by NT5C1A or NT5C1B or NT5M or NT5C2 or NT5C3A or NT5C3B or NT5E.
- H(+) + dTMP + ADP ⇌ ATP + thymidine in the intracellular. ATP:thymidine 5'-phosphotransferase (EC 2.7.1.21), encoded by TK1.
- H2O + UMP(2-) ⇌ uridine + phosphate in the intracellular. Uridine 5'-monophosphate phosphohydrolase (EC 3.1.3.1, 3.1.3.2, 3.1.3.25, 3.1.3.31, 3.1.3.5, 3.1.4.16), encoded by NT5C1A or NT5C1B or NT5M or NT5C2 or NT5C3A or NT5C3B or NT5E.
- uridine + phosphate ⇌ uracil + alpha-D-ribose 1-phosphate(2-) in the intracellular. Uridine:phosphate alpha-D-ribosyltransferase (EC 2.4.2.2, 2.4.2.3), encoded by UPP1 or UPP2.
- H(+) + uracil + NADPH ⇌ NADP(+) + 5,6-dihydrouracil in the intracellular. 5,6-Dihydrouracil:NADP+ oxidoreductase (EC 1.3.1.1, 1.3.1.2), encoded by DPYD.
- H2O + 5,6-dihydrouracil ⇌ H(+) + N-carbamoyl-beta-alaninate in the intracellular. 5,6-Dihydrouracil amidohydrolase (EC 3.5.2.2), encoded by DPYS.
- H(+) + NADH(2-) + uracil ⇌ 5,6-dihydrouracil + NAD(+) in the intracellular. 5,6-Dihydrouracil:NAD+ oxidoreductase (EC 1.3.1.1), encoded by DPYD.
- H(+) + NADH(2-) + orotate ⇌ (S)-dihydroorotate + NAD(+) in the intracellular. (S)-dihydroorotate:NAD+ oxidoreductase (EC 1.3.1.14, 1.3.3.2, 1.3.99.11), encoded by DHODH.
- H2O + (S)-dihydroorotate ⇌ H(+) + N-carbamoyl-L-aspartate(2-) in the intracellular. (S)-dihydroorotate amidohydrolase (EC 3.5.2.3), encoded by CAD.
- H(+) + N-carbamoyl-L-aspartate(2-) + phosphate ⇌ carbamoyl phosphate(2-) + L-aspartate(1-) in the intracellular. carbamoyl-phosphate:L-aspartate carbamoyltransferase (EC 2.1.3.2), encoded by CAD.
- H2O + 2 ATP + L-glutamine zwitterion + bicarbonate ⇌ 2 H(+) + carbamoyl phosphate(2-) + 2 ADP + L-glutamate + phosphate in the intracellular. hydrogen-carbonate:L-glutamine amido-ligase (ADP-forming, carbamate-phosphorylating) (EC 6.3.5.5), encoded by CAD.
- 2 H(+) + CTP(3-) + ADP + L-glutamate + phosphate ⇌ UTP (3-) + H2O + ATP + L-glutamine zwitterion in the intracellular. UTP:L-glutamine amido-ligase (ADP-forming) (EC 6.3.4.2), encoded by CTPS2 or CTPS1.
- H(+) + UDP + ATP ⇌ UTP (3-) + ADP in the intracellular. ATP:UDP phosphotransferase (EC 2.7.4.6), encoded by NME2 or NME6 or NME5 or NME3 or NME1 or NME7.
- H(+) + H(+) + UDP + phosphate ⇌ UTP (3-) + H2O in the intracellular. UTP phosphohydrolase (EC 3.1.3.31, 3.1.3.8, 3.6.1.15, 3.6.1.28, 3.6.1.3, 3.6.1.39, 3.6.1.5, 3.6.1.6, 3.6.1.9, 3.6.3.44, 3.6.4.1, 3.6.4.12, 3.6.4.13, 3.6.4.2, 3.6.4.8, 3.6.4.9), encoded by ENTPD1 or ENTPD3 or LOC100229162.
- H(+) + diphosphate(3-) + UMP(2-) ⇌ UTP (3-) + H2O in the intracellular. Uridine triphosphate pyrophosphohydrolase (EC 3.1.3.31, 3.1.4.1, 3.6.1.19, 3.6.1.23, 3.6.1.8, 3.6.1.9), encoded by ITPA.
- H2O + UppppU ⇌ H(+) + UTP (3-) + UMP(2-) in the intracellular. P1,P4-bis(5'-uridyl)-tetraphosphate uridylohydrolase (EC 3.6.1.17), encoded by NUDT2.
- H2O + UDP-D-glucose(2-) ⇌ 2 H(+) + UMP(2-) + alpha-D-glucose 1-phosphate(2-) in the intracellular. UDP-glucose glucophosphohydrolase (EC 3.6.1.45, 3.6.1.8, 3.6.1.9), encoded by ENPP3 or ENPP1.
- orotate + a quinol ⇌ a quinone + (S)-dihydroorotate in the intracellular. (S)-dihydroorotate:quinone oxidoreductase (EC 1.3.5.2), encoded by DHODH.
- orotate + succinate(2-) ⇌ (S)-dihydroorotate + fumarate(2-) in the intracellular. (S)-dihydroorotate:fumarate oxidoreductase (EC 1.3.98.1), encoded by DHODH.
- H(+) + NADH(2-) + thymine ⇌ 5,6-dihydrothymine + NAD(+) in the intracellular. 5,6-Dihydrothymine:NAD+ oxidoreductase (EC 1.3.1.1), encoded by DPYD.
- H(+) + thymine + NADPH ⇌ NADP(+) + 5,6-dihydrothymine in the intracellular. 5,6-Dihydrothymine:NADP+ oxidoreductase (EC 1.3.1.2), encoded by DPYD.
- H2O + 5,6-dihydrothymine ⇌ H(+) + 3-ureido-isobutyrate in the intracellular. 5,6-Dihydrothymine amidohydrolase (EC 3.5.2.2), encoded by DPYS.
- H(+) + thioredoxin disulfide + NADPH ⇌ thioredoxin + NADP(+) in the intracellular. NADPH:oxidized-thioredoxin oxidoreductase (EC 1.6.4.5, 1.8.1.9), encoded by TXNRD1 or TXNRD3 or TXNRD3 or TXNRD2.
- thioredoxin + UDP ⇌ thioredoxin disulfide + H2O + dUDP in the intracellular. 2'-Deoxyuridine 5'-diphosphate:oxidized-thioredoxin 2'-oxidoreductase (EC 1.17.4.1), encoded by RRM1 or RRM2 or RRM2B.
- thioredoxin + CDP ⇌ thioredoxin disulfide + H2O + dCDP in the intracellular. 2'-Deoxycytidine diphosphate:oxidized-thioredoxin 2'-oxidoreductase (EC 1.17.4.1), encoded by RRM1 or RRM2 or RRM2B.
- H(+) + ATP + dCDP ⇌ dCTP(3-) + ADP in the intracellular. ATP:dCDP phosphotransferase (EC 2.7.4.6), encoded by NME2 or NME6 or NME5 or NME3 or NME1 or NME7.
- dCDP + ADP ⇌ dCMP(2-) + ATP in the intracellular. ATP:dCMP phosphotransferase (EC 2.7.4.14, 2.7.4.25, 2.7.4.-), encoded by CMPK2 or CMPK1.
- H(+) + dCMP(2-) + ADP ⇌ ATP + 2'-deoxycytidine in the intracellular. ATP:deoxycitidine 5'-phosphotransferase (EC 2.7.1.145, 2.7.1.21, 2.7.1.74, 2.7.1.76), encoded by LOC100220427 or DCK.
- H2O + dCMP(2-) ⇌ 2'-deoxycytidine + phosphate in the intracellular. 2'-Deoxycytidine 5'-monophosphate phosphohydrolase (EC 3.1.3.-, 3.1.3.5), encoded by NT5C1A or NT5C1B or NT5M or NT5C2 or NT5C3A or NT5C3B or NT5E.
- H2O + dCDP ⇌ H(+) + dCMP(2-) + phosphate in the intracellular. dCDP nucleotidohydrolase (EC 3.6.1.12, 3.6.1.15, 3.6.1.19, 3.6.1.6, 3.6.1.9), encoded by CMPK2 or CMPK1.
- H2O + pseudouridine 5'-phosphate(2-) ⇌ uracil + D-ribose 5-phosphate in the intracellular. uracil hydro-lyase (adding D-ribose 5-phosphate;pseudouridine-5'-phosphate-forming) (EC 3.2.-.-, 4.2.1.70), encoded by LOC100222446.
- H(+) + pseudouridine 5'-phosphate(2-) + ADP ⇌ ATP + pseudouridine in the intracellular. ATP:pseudouridine 5'-phosphotransferase (EC 2.7.1.83), encoded by LOC100222446.
- H2O + CTP(3-) ⇌ H(+) + CDP + phosphate in the intracellular. CTP phosphohydrolase (EC 3.1.3.2, 3.1.3.8, 3.1.4.16, 3.1.4.37, 3.6.1.15, 3.6.1.28, 3.6.1.3, 3.6.1.5, 3.6.1.6, 3.6.1.9, 3.6.3.44, 3.6.4.1, 3.6.4.12, 3.6.4.13, 3.6.4.2, 3.6.4.8, 3.6.4.9), encoded by ENTPD1 or ENTPD3 or LOC100229162.
- H(+) + CDP + ATP ⇌ CTP(3-) + ADP in the intracellular. ATP:CDP phosphotransferase (EC 2.7.4.3, 2.7.4.6), encoded by NME2 or NME6 or NME5 or NME3 or NME1 or NME7.
- H2O + CDP ⇌ H(+) + CMP + phosphate in the intracellular. CDP phosphohydrolase (EC 3.1.3.2, 3.1.3.31, 3.1.4.16, 3.1.4.37, 3.6.1.15, 3.6.1.5, 3.6.1.6, 3.6.1.9, 3.6.4.9), encoded by ENTPD1 or ENTPD3 or LOC100229162.
- CDP + ADP ⇌ ATP + CMP in the intracellular. ATP:CMP phosphotransferase (EC 2.7.4.14, 2.7.4.25, 2.7.4.3), encoded by CMPK2 or CMPK1.

Genes: RRM1, RRM2, RRM2B, CAD, UMPS, PNPT1, POLR2E, LOC100189957, POLR2H, POLR2K, POLR2D, POLR2C, POLR2J, POLR2I, POLR1F, POLR3F, POLR2F, POLR2B, POLR1C, POLR1A, POLR1E, POLR1B, POLR3A, POLR2L, POLR2G, POLR3GL, POLR3E, POLR3H, POLR3B, POLR3C, NME2, NME6, NME5, NME3, NME1, NME7, CMPK2, CMPK1, CTPS2, CTPS1, ENTPD1, ENTPD3, LOC100229162, CANT1, ENTPD5, ENTPD6, UPRT, UCK2, UCKL1, LOC100218564, UCK1, NT5C1A, NT5C1B, NT5M, NT5C2, NT5C3A, NT5C3B, NT5E, UPP1, UPP2, DPYD, DPYS, UPB1, CDA, TXNRD1, TXNRD3, TXNRD2, POLE2, POLD2, POLD3, POLE4, POLE, POLA1, POLE3, PRIM2, PRIM1, REV3L, POLG, POLG2, LOC100220427, DCK, DCTD, DUT, ITPA, DTYMK, TK1, LOC100217951, TYMS, DHODH, LOC100222446, NUDT2, ENPP3, ENPP1